Pathway: Steroid degradation - Paraburkholderia pallida
KEGG pathway ppai00984
Organism: Paraburkholderia pallida (Prokaryotes > Bacteria > Betaproteobacteria > Paraburkholderia)
Derived from the reference map by orthology, which does not show that the pathway is active here.
Class: Metabolism > Xenobiotics biodegradation and metabolism

## Reactions
- Androstenedione => Androsta-1,4-diene-3,17-dione. Androstenedione + Acceptor <=> Androsta-1,4-diene-3,17-dione + Reduced acceptor (R09884, EC 1.3.99.4). Catalysed by 3-oxosteroid 1-dehydrogenase: E1956_31280, E1956_37090, E1956_08280.
- Androsta-1,4-diene-3,17-dione => 9alpha-Hydroxyandrosta-1,4-diene-3,17-dione. Androsta-1,4-diene-3,17-dione + 2 Reduced ferredoxin + 2 H+ + Oxygen <=> 9alpha-Hydroxyandrosta-1,4-diene-3,17-dione + 2 Oxidized ferredoxin + H2O (R09860, EC 1.14.15.30). Catalysed by 3-ketosteroid 9alpha-monooxygenase subunit A: E1956_20140, E1956_37205, E1956_08275; 3-ketosteroid 9alpha-monooxygenase subunit B: E1956_37110.
- 3-Hydroxy-9,10-secoandrosta-1,3,5(10)-triene-9,17-dione => 3,4-Dihydroxy-9,10-secoandrosta-1,3,5(10)-triene-9,17-dione. 3-Hydroxy-9,10-secoandrosta-1,3,5(10)-triene-9,17-dione + Reduced FMN + Oxygen <=> 3,4-Dihydroxy-9,10-secoandrosta-1,3,5(10)-triene-9,17-dione + FMN + H2O (R09819, EC 1.14.14.12). Catalysed by 3-hydroxy-9,10-secoandrosta-1,3,5(10)-triene-9,17-dione monooxygenase: E1956_37085.
- 3,4-Dihydroxy-9,10-secoandrosta-1,3,5(10)-triene-9,17-dione => 3-Hydroxy-5,9,17-trioxo-4,5:9,10-disecoandrosta-1(10),2-dien-4-oate. 3,4-Dihydroxy-9,10-secoandrosta-1,3,5(10)-triene-9,17-dione + Oxygen <=> 3-Hydroxy-5,9,17-trioxo-4,5:9,10-disecoandrosta-1(10),2-dien-4-oate (R04597, EC 1.13.11.25). Catalysed by 3,4-dihydroxy-9,10-secoandrosta-1,3,5(10)-triene-9,17-dione 4,5-dioxygenase: E1956_37120.
- 3-Hydroxy-5,9,17-trioxo-4,5:9,10-disecoandrosta-1(10),2-dien-4-oate => 3-[(3aS,4S,7aS)-7a-Methyl-1,5-dioxo-octahydro-1H-inden-4-yl]propanoate. 3-Hydroxy-5,9,17-trioxo-4,5:9,10-disecoandrosta-1(10),2-dien-4-oate + H2O <=> 3-[(3aS,4S,7aS)-7a-Methyl-1,5-dioxo-octahydro-1H-inden-4-yl]propanoate + (2Z,4Z)-2-Hydroxyhexa-2,4-dienoate (R09883, EC 3.7.1.17). Catalysed by 4,5:9,10-diseco-3-hydroxy-5,9,17-trioxoandrosta-1(10),2-diene-4-oate hydrolase: E1956_37260.
- 3-[(3aS,4S,7aS)-7a-Methyl-1,5-dioxo-octahydro-1H-inden-4-yl]propanoate => 3-[(3aS,4S,7aS)-7a-Methyl-1,5-dioxo-octahydro-1H-inden-4-yl]propanoyl-CoA. ATP + 3-[(3aS,4S,7aS)-7a-Methyl-1,5-dioxo-octahydro-1H-inden-4-yl]propanoate + CoA <=> AMP + Diphosphate + 3-[(3aS,4S,7aS)-7a-Methyl-1,5-dioxo-octahydro-1H-inden-4-yl]propanoyl-CoA (R10769, EC 6.2.1.41). Catalysed by HIP---CoA ligase: E1956_20160, E1956_37115.
- Testosterone => Androstenedione. Testosterone + NAD+ <=> Androstenedione + NADH + H+ (R01836, EC 1.1.1.51). Catalysed by 3(or 17)beta-hydroxysteroid dehydrogenase: E1956_37105.
- Testosterone => Androstenedione. Testosterone + NADP+ <=> Androstenedione + NADPH + H+ (R01838, EC 1.1.1.51). Catalysed by 3(or 17)beta-hydroxysteroid dehydrogenase: E1956_37105.
- Epiandrosterone => 5alpha-Androstane-3,17-dione. Epiandrosterone + NAD+ <=> 5alpha-Androstane-3,17-dione + NADH + H+ (R09956, EC 1.1.1.51). Catalysed by 3(or 17)beta-hydroxysteroid dehydrogenase: E1956_37105.
- 5alpha-Androstane-3,17-dione => Androstenedione. 5alpha-Androstane-3,17-dione + Acceptor <=> Androstenedione + Reduced acceptor (R01834, EC 1.3.99.5). Catalysed by 3-oxo-5alpha-steroid 4-dehydrogenase: E1956_26865, E1956_35685, E1956_37100.
- Dehydroepiandrosterone => 5-Androstene-3,17-dione. Dehydroepiandrosterone + NAD+ <=> 5-Androstene-3,17-dione + NADH + H+ (R09957, EC 1.1.1.51). Catalysed by 3(or 17)beta-hydroxysteroid dehydrogenase: E1956_37105.
- 5-Androstene-3,17-dione <=> Androstenedione (R09955, EC 5.3.3.1). Catalysed by steroid Delta-isomerase: E1956_37270.
